Tetrahydrofolate biosynthesis in Leucobacter triazinivorans

Class: Cofactor biosynthesis. Proteins placed by automatic annotation (unreviewed entries).

Sub-pathway: 2-amino-4-hydroxy-6-hydroxymethyl-7,8-dihydropteridine diphosphate from 7,8-dihydroneopterin triphosphate
Step 4 of 4: 2-amino-4-hydroxy-6-hydroxymethyldihydropteridine diphosphokinase (EC 2.7.6.3). Genes: folK (EVS81_05620, A0A4P6KEJ8)
  6-hydroxymethyl-7,8-dihydropterin + ATP = (7,8-dihydropterin-6-yl)methyl diphosphate + AMP + H(+) [RHEA:11412]

Sub-pathway: 7,8-dihydrofolate from 2-amino-4-hydroxy-6-hydroxymethyl-7,8-dihydropteridine diphosphate and 4-aminobenzoate
Step 1 of 2: dihydropteroate synthase (EC 2.5.1.15); dihydroneopterin aldolase (EC 4.1.2.25). Genes: folP (EVS81_05625, A0A4P6KIN3)
  (7,8-dihydropterin-6-yl)methyl diphosphate + 4-aminobenzoate = 7,8-dihydropteroate + diphosphate [RHEA:19949]
  7,8-dihydroneopterin = 6-hydroxymethyl-7,8-dihydropterin + glycolaldehyde [RHEA:10540]

Sub-pathway: 5,6,7,8-tetrahydrofolate from 7,8-dihydrofolate
Step 1 of 1: dihydrofolate reductase (EC 1.5.1.3). Genes: EVS81_02780 (A0A4V0Z1Z8)
  (6S)-5,6,7,8-tetrahydrofolate + NADP(+) = 7,8-dihydrofolate + NADPH + H(+) [RHEA:15009]
